One subsystem of Gut microbiome atlas model msp_0846, a genome-scale metabolic model of unclassified Cloacibacillus (metagenomic species pangenome msp_0846): 13 reactions.
The model file names no subsystems; reactions are grouped by the subsystem or pathway that their identifiers have in BiGG, VMH, KEGG or MetaCyc, so a group may be only a fragment of its pathway.

- NADH + CO2 + 2-Oxobutyrate <=> NAD + D-erythro-3-Methylmalate in the cytosol. rxn00735 (EC 1.1.1.85), no gene assigned.
- H2O + Citraconate <=> D-erythro-3-Methylmalate in the cytosol. rxn02751, no gene assigned.
- Pyruvate + L-Valine <=> L-Alanine + 3-Methyl-2-oxobutanoate in the cytosol. L-Valine:pyruvate aminotransferase (EC 2.6.1.66), no gene assigned.
- H2O + Acetyl-CoA + 3-Methyl-2-oxobutanoate => CoA + H+ + 2-Isopropylmalate in the cytosol. 3-Carboxy-3-hydroxy-4-methylpentanoate 3-methyl-2-oxobutanoate-lyase (EC 2.3.3.13, 4.1.3.12), no gene assigned.
- 2-Isopropylmalate <=> H2O + 2-Isopropylmaleate in the cytosol. 2-Isopropylmalate hydro-lyase (EC 4.2.1.33), no gene assigned.
- 3-Isopropylmalate <=> H2O + 2-Isopropylmaleate in the cytosol. 3-Isopropylmalate hydro-lyase (EC 4.2.1.33), no gene assigned.
- D-Citramalate <=> H2O + Citraconate in the cytosol. (R)-2-Methylmalate hydro-lyase (EC 4.2.1.35), no gene assigned.
- NAD + 3-Isopropylmalate <=> NADH + H+ + 2-isopropyl-3-oxosuccinate in the cytosol. 3-Isopropylmalate:NAD+ oxidoreductase (EC 1.1.1.85), no gene assigned.
- NADPH + H+ + 2-Oxo-3-hydroxyisovalerate => NADP + 2,3-Dihydroxy-isovalerate in the cytosol. (R)-2,3-Dihydroxy-3-methylbutanoate:NADP+ oxidoreductase (EC 1.1.1.86), no gene assigned.
- Pyruvate + H+ + 2-Oxobutyrate => CO2 + 2-Aceto-2-hydroxybutanoate in the cytosol. 2-aceto-2-hydroxybutanoate synthase (EC 4.1.3.18), no gene assigned.
- 2-Aceto-2-hydroxybutanoate <=> (R)-3-Hydroxy-3-methyl-2-oxopentanoate in the cytosol. (S)-2-Aceto-2-hydroxybutanoate:NADP+ oxidoreductase (isomerizing) (EC 1.1.1.86, 5.4.99.3), no gene assigned.
- NADPH + H+ + (R)-3-Hydroxy-3-methyl-2-oxopentanoate => NADP + 2,3-Dihydroxy-3-methylvalerate in the cytosol. (R)-2,3-Dihydroxy-3-methylpentanoate:NADP+ oxidoreductase (EC 1.1.1.86), no gene assigned.
- 2,3-Dihydroxy-3-methylvalerate => H2O + 3MOP in the cytosol. (R)-2,3-Dihydroxy-3-methylpentanoate hydro-lyase (EC 4.2.1.9), no gene assigned.

Subsystem: Valine, leucine and isoleucine biosynthesis